Chrnd
Organism: Rattus norvegicus (translated from human by orthology)
Evidence: text mining, prediction, high-throughput screens or automatic expansion of pathway diagrams; not curated as such by hand
Identifier: P25110
Protein name: Acetylcholine receptor subunit delta

Text-mined or predicted regulation:
- Prkca acts on Chrnd [NetworKIN; PMID 17570479]
- Prkg1 acts on Chrnd [NetworKIN; PMID 17570479]
- Rps6ka3 acts on Chrnd [NetworKIN; PMID 17570479]
- A6JL60 induces transcription of Chrnd [GEREDB; PMID 9606190]
- Transcription factors without a cited paper, each regulates transcription of Chrnd: A0A8I5ZMQ8, Egr1, Gata3 [PAZAR, DoRothEA confidence D]